# Glutathione metabolism - Deinococcus wulumuqiensis
KEGG pathway dwu00480
Organism: Deinococcus wulumuqiensis (Prokaryotes > Bacteria > Deinococcota > Deinococcus)
Projected from a reference pathway through KEGG orthologs, so not all of it need apply to this organism.
Class: Metabolism > Metabolism of other amino acids

Reactions:
5-Oxoproline => L-Glutamate. ATP + 5-Oxoproline + 2 H2O <=> ADP + Orthophosphate + L-Glutamate (R00251, EC 3.5.2.9). Catalysed by 5-oxoprolinase (ATP-hydrolysing) subunit A: DVJ83_18340.
Glutathione => Cys-Gly + L-Glutamate. Glutathione + H2O <=> Cys-Gly + L-Glutamate (R00494, EC 3.4.19.13). Catalysed by gamma-glutamyltranspeptidase / glutathione hydrolase: DVJ83_03425.
Cys-Gly => Glycine + L-Cysteine. Cys-Gly + H2O <=> L-Cysteine + Glycine (R00899, EC 3.4.11.1). Catalysed by leucyl aminopeptidase: DVJ83_07720.
Glutathione + L-Amino acid => (5-L-Glutamyl)-L-amino acid + Cys-Gly. Glutathione + L-Amino acid <=> Cys-Gly + (5-L-Glutamyl)-L-amino acid (R01262, EC 2.3.2.2). Catalysed by gamma-glutamyltranspeptidase / glutathione hydrolase: DVJ83_03425.
R-S-Glutathione => R-S-Cysteinylglycine + L-Glutamate. R-S-Glutathione + H2O <=> R-S-Cysteinylglycine + L-Glutamate (R03916, EC 2.3.2.2). Catalysed by gamma-glutamyltranspeptidase / glutathione hydrolase: DVJ83_03425.
R-S-Cysteinylglycine => S-Substituted L-cysteine + Glycine. R-S-Cysteinylglycine + H2O <=> S-Substituted L-cysteine + Glycine (R04951, EC 3.4.11.1). Catalysed by leucyl aminopeptidase: DVJ83_07720.
NADP+ => NADPH. Isocitrate + NADP+ <=> 2-Oxoglutarate + CO2 + NADPH + H+ (R00267, EC 1.1.1.42). Catalysed by isocitrate dehydrogenase: DVJ83_03355.
NADP+ => NADPH. 6-Phospho-D-gluconate + NADP+ <=> D-Ribulose 5-phosphate + CO2 + NADPH + H+ (R01528, EC 1.1.1.44). Catalysed by 6-phosphogluconate dehydrogenase: gnd (DVJ83_03080).
NADP+ => NADPH. beta-D-Glucose 6-phosphate + NADP+ <=> D-Glucono-1,5-lactone 6-phosphate + NADPH + H+ (R02736, EC 1.1.1.363, 1.1.1.49). Catalysed by glucose-6-phosphate 1-dehydrogenase: DVJ83_03075.
